Protein processing in endoplasmic reticulum - Coprococcus sp. ART55/1
KEGG pathway coo04141
Organism: Coprococcus sp. ART55/1 (Prokaryotes > Bacteria > Clostridia > Coprococcus)
The steps and any description are KEGG's general ones. This genome's genes are matched to them by orthology.
Class: Genetic Information Processing > Folding, sorting and degradation

Genes
CCU_24440: Molecular chaperone, HSP90 family [K04079]
CCU_09890: heat shock protein Hsp20 [K13993]
